Arginine biosynthesis in Limnoglobus roseus PX52

Genome GCF_008254045.1 (Planctomycetota); 12 of 12 orthologous groups present.

- ArgA, N-acetylglutamate synthase (COG1246; EC 2.3.1.1): PX52LOC_RS20095 (WP_218575121.1, 149 aa), PX52LOC_RS29315 (WP_149113416.1, 430 aa)
- ArgJ, Glutamate N-acetyltransferase (ornithine transacetylase) (COG1364; EC 2.3.1.1;EC 2.3.1.35): PX52LOC_RS02855 (WP_149108665.1, 392 aa)
- ArgB, N-acetylglutamate kinase (COG0548; EC 2.7.2.8): PX52LOC_RS17300 (WP_149111281.1, 287 aa), PX52LOC_RS29315 (WP_149113416.1, 430 aa)
- ArgC, N-acetyl-gamma-glutamylphosphate reductase (COG0002; EC 1.2.1.38): PX52LOC_RS32085 (WP_246173529.1, 340 aa)
- ArgD, Acetylornithine aminotransferase (COG0160; EC 2.6.1.11): PX52LOC_RS11350 (WP_149110211.1, 463 aa)
- ArgD, Acetylornithine aminotransferase (COG4992; EC 2.6.1.11;EC 2.6.1.17): PX52LOC_RS17305 (WP_149111282.1, 402 aa)
- ArgE, Acetylornithine deacetylase (COG0624; EC 3.5.1.16): PX52LOC_RS07910 (WP_149109581.1, 374 aa), PX52LOC_RS34795 (WP_149114395.1, 468 aa), PX52LOC_RS39885 (WP_149115320.1, 401 aa)
- CarA, Carbamoylphosphate synthase small subunit (COG0505; EC 6.3.5.5): PX52LOC_RS34455 (WP_149114331.1, 370 aa)
- CarB, Carbamoylphosphate synthase large subunit (COG0458; EC 6.3.5.5): PX52LOC_RS03920 (WP_149108862.1, 1134 aa), PX52LOC_RS03930 (WP_218575280.1, 70 aa)
- ArgF, Ornithine carbamoyltransferase (COG0078; EC 2.1.3.3): PX52LOC_RS17310 (WP_149111283.1, 303 aa)
- ArgG, Argininosuccinate synthase (COG0137; EC 6.3.4.5): PX52LOC_RS29395 (WP_149113431.1, 419 aa)
- ArgH, Argininosuccinate lyase (COG0165; EC 4.3.2.1): PX52LOC_RS14390 (WP_149110756.1, 458 aa)
